Organism: Musa acuminata
Source: MapMan bin assignment (PLAZA 5.0)

Genes assigned to this bin (1):
- Ma08_g17460

MapMan bin: Cellular respiration > oxidative phosphorylation > NADH dehydrogenase complex > non-core modules > alpha subcomplex > component NDUFA2
Identifier: 2.4.1.4.1.2
Parent bin: Cellular respiration > oxidative phosphorylation > NADH dehydrogenase complex > non-core modules > alpha subcomplex
